Organism: Sequoiadendron giganteum
Source: MapMan bin assignment (PLAZA 5.0)

Genes assigned to this bin (3):
- SEGI_22534
- SEGI_24892
- SEGI_37107

MapMan bin: Protein modification > ADP-ribosylation > protein ADP-ribosyltransferase (PARP)
Identifier: 18.5.1
Parent bin: Protein modification > ADP-ribosylation
